A KEGG organism pathway
Organism: Escherichia sp. E4742 (Prokaryotes > Bacteria > Enterobacteria > Escherichia)
Genes are placed on KEGG's reference pathway by orthology. The organism may not use every step.

## Reaction sequence 1
(1) L-Aspartate => 4-Phospho-L-aspartate. ATP + L-Aspartate <=> ADP + 4-Phospho-L-aspartate (R00480, EC 2.7.2.4). Catalysed by aspartate kinase: lysC (FEM44_12000); bifunctional aspartokinase / homoserine dehydrogenase 1: thrA (FEM44_14530); bifunctional aspartokinase / homoserine dehydrogenase 2: FEM44_11400.
(2) 4-Phospho-L-aspartate => L-Aspartate 4-semialdehyde. L-Aspartate 4-semialdehyde + Orthophosphate + NADP+ <=> 4-Phospho-L-aspartate + NADPH + H+ (R02291, EC 1.2.1.11). Catalysed by aspartate-semialdehyde dehydrogenase: asd (FEM44_08135).
(3) L-Aspartate 4-semialdehyde => (2S,4S)-4-Hydroxy-2,3,4,5-tetrahydrodipicolinate. L-Aspartate 4-semialdehyde + Pyruvate <=> (2S,4S)-4-Hydroxy-2,3,4,5-tetrahydrodipicolinate + H2O (R10147, EC 4.3.3.7). Catalysed by 4-hydroxy-tetrahydrodipicolinate synthase: dapA (FEM44_02420).
(4) (2S,4S)-4-Hydroxy-2,3,4,5-tetrahydrodipicolinate => 2,3,4,5-Tetrahydrodipicolinate. 2,3,4,5-Tetrahydrodipicolinate + NAD+ + H2O <=> (2S,4S)-4-Hydroxy-2,3,4,5-tetrahydrodipicolinate + NADH + H+ (R04198, EC 1.17.1.8). Catalysed by 4-hydroxy-tetrahydrodipicolinate reductase: dapB (FEM44_14650). Alternatively: 2,3,4,5-Tetrahydrodipicolinate + NADP+ + H2O <=> (2S,4S)-4-Hydroxy-2,3,4,5-tetrahydrodipicolinate + NADPH + H+ (R04199, EC 1.17.1.8). Catalysed by 4-hydroxy-tetrahydrodipicolinate reductase: dapB.
(5) 2,3,4,5-Tetrahydrodipicolinate => N-Succinyl-2-L-amino-6-oxoheptanedioate. Succinyl-CoA + 2,3,4,5-Tetrahydrodipicolinate + H2O <=> CoA + N-Succinyl-2-L-amino-6-oxoheptanedioate (R04365, EC 2.3.1.117). Catalysed by 2,3,4,5-tetrahydropyridine-2,6-dicarboxylate N-succinyltransferase: dapD (FEM44_15310).
(6) N-Succinyl-2-L-amino-6-oxoheptanedioate <=> N-Succinyl-LL-2,6-diaminoheptanedioate. N-Succinyl-LL-2,6-diaminoheptanedioate + 2-Oxoglutarate <=> N-Succinyl-2-L-amino-6-oxoheptanedioate + L-Glutamate (R04475, EC 2.6.1.17). Catalysed by acetylornithine/N-succinyldiaminopimelate aminotransferase: FEM44_07770.
(7) N-Succinyl-LL-2,6-diaminoheptanedioate => LL-2,6-Diaminoheptanedioate. N-Succinyl-LL-2,6-diaminoheptanedioate + H2O <=> Succinate + LL-2,6-Diaminoheptanedioate (R02734, EC 3.5.1.18). Catalysed by succinyl-diaminopimelate desuccinylase: dapE (FEM44_02375).
(8) LL-2,6-Diaminoheptanedioate <=> meso-2,6-Diaminoheptanedioate (R02735, EC 5.1.1.7). Catalysed by diaminopimelate epimerase: dapF (FEM44_09625).
(9) meso-2,6-Diaminoheptanedioate => L-Lysine. meso-2,6-Diaminoheptanedioate <=> L-Lysine + CO2 (R00451, EC 4.1.1.20). Catalysed by diaminopimelate decarboxylase: lysA (FEM44_04120).

## Further reactions
meso-2,6-Diaminoheptanedioate => UDP-N-acetylmuramoyl-L-alanyl-gamma-D-glutamyl-meso-2,6-diaminopimelate. ATP + UDP-N-acetylmuramoyl-L-alanyl-D-glutamate + meso-2,6-Diaminoheptanedioate <=> ADP + Orthophosphate + UDP-N-acetylmuramoyl-L-alanyl-gamma-D-glutamyl-meso-2,6-diaminopimelate (R02788, EC 6.3.2.13). Catalysed by UDP-N-acetylmuramoyl-L-alanyl-D-glutamate--2,6-diaminopimelate ligase: murE (FEM44_14910).
UDP-N-acetylmuramoyl-L-alanyl-gamma-D-glutamyl-meso-2,6-diaminopimelate => UDP-N-acetylmuramoyl-L-alanyl-D-glutamyl-6-carboxy-L-lysyl-D-alanyl-D-alanine. ATP + UDP-N-acetylmuramoyl-L-alanyl-gamma-D-glutamyl-meso-2,6-diaminopimelate + D-Alanyl-D-alanine <=> ADP + Orthophosphate + UDP-N-acetylmuramoyl-L-alanyl-D-glutamyl-6-carboxy-L-lysyl-D-alanyl-D-alanine (R04617, EC 6.3.2.10). Catalysed by UDP-N-acetylmuramoyl-tripeptide--D-alanyl-D-alanine ligase: murF (FEM44_14915).
L-Homoserine <=> L-Aspartate 4-semialdehyde. L-Homoserine + NAD+ <=> L-Aspartate 4-semialdehyde + NADH + H+ (R01773, EC 1.1.1.3). Catalysed by bifunctional aspartokinase / homoserine dehydrogenase 1: thrA; bifunctional aspartokinase / homoserine dehydrogenase 2: FEM44_11400.
L-Homoserine <=> L-Aspartate 4-semialdehyde. L-Homoserine + NADP+ <=> L-Aspartate 4-semialdehyde + NADPH + H+ (R01775, EC 1.1.1.3). Catalysed by bifunctional aspartokinase / homoserine dehydrogenase 1: thrA; bifunctional aspartokinase / homoserine dehydrogenase 2: FEM44_11400.

Name of this pathway: Lysine biosynthesis - Escherichia sp. E4742
KEGG pathway esz00300
Class: Metabolism > Amino acid metabolism

## Modules complete in this genome
Lysine biosynthesis, succinyl-DAP pathway, aspartate => lysine (M00016)
